# Tryptophan metabolism - Alloacidobacterium dinghuense
KEGG pathway adin00380
Organism: Alloacidobacterium dinghuense (Prokaryotes > Bacteria > Acidobacteriota > Alloacidobacterium)
Genes are placed on KEGG's reference pathway by orthology. The organism may not use every step.
Class: Metabolism > Amino acid metabolism

[Reactions]
L-Tryptophan => L-Formylkynurenine. L-Tryptophan + Oxygen <=> L-Formylkynurenine (R00678, EC 1.13.11.11). Catalysed by tryptophan 2,3-dioxygenase: H7849_11570.
5-Hydroxy-L-tryptophan => Serotonin. 5-Hydroxy-L-tryptophan <=> Serotonin + CO2 (R02701, EC 4.1.1.28). Catalysed by aromatic-L-amino-acid/L-tryptophan decarboxylase: H7849_11655.
L-Tryptophan => Tryptamine. L-Tryptophan <=> Tryptamine + CO2 (R00685, EC 4.1.1.105, 4.1.1.28). Catalysed by aromatic-L-amino-acid/L-tryptophan decarboxylase: H7849_11655.
3-Hydroxyanthranilate => Cinnavalininate. 2 3-Hydroxyanthranilate + 4 Oxygen <=> Cinnavalininate + 2 Superoxide + 2 Hydrogen peroxide + 2 H+ (R02670, EC 1.11.1.21, 1.11.1.6). Catalysed by catalase: H7849_05580, H7849_06590; catalase-peroxidase: katG (H7849_00605).
Indole-3-acetaldehyde => Indole-3-acetate. Indole-3-acetaldehyde + NAD+ + H2O <=> Indole-3-acetate + NADH + H+ (R02678, EC 1.2.1.3). Catalysed by aldehyde dehydrogenase (NAD+): H7849_11670, H7849_20950, H7849_23385.
(Indol-3-yl)acetamide => Indole-3-acetate. (Indol-3-yl)acetamide + H2O <=> Indole-3-acetate + Ammonia (R03096, EC 3.5.1.4). Catalysed by amidase: H7849_13965, H7849_26300.
3-Hydroxykynurenamine => 4,8-Dihydroxyquinoline. 3-Hydroxykynurenamine + Oxygen <=> 4,8-Dihydroxyquinoline + Ammonia + Hydrogen peroxide (R04907, EC 1.4.3.4). Catalysed by monoamine oxidase: H7849_13560, H7849_04895.
2-Oxoadipate => Glutaryl-CoA. 2-Oxoadipate + CoA + NAD+ <=> Glutaryl-CoA + CO2 + NADH + H+ (R01933, EC 1.2.1.-). Catalysed by dihydrolipoyl dehydrogenase: lpdA (H7849_21460).
Glutaryl-CoA => Crotonoyl-CoA. Glutaryl-CoA + Electron-transferring flavoprotein <=> Crotonoyl-CoA + Reduced electron-transferring flavoprotein + CO2 (R02488, EC 1.3.8.6). Catalysed by glutaryl-CoA dehydrogenase: H7849_03910.
Acetoacetyl-CoA => Acetyl-CoA. 2 Acetyl-CoA <=> CoA + Acetoacetyl-CoA (R00238, EC 2.3.1.9). Catalysed by acetyl-CoA C-acetyltransferase: H7849_00010.
5-Hydroxykynurenine => 5-Hydroxykynurenamine. 5-Hydroxykynurenamine + CO2 <=> 5-Hydroxykynurenine (R04909, EC 4.1.1.28). Catalysed by aromatic-L-amino-acid/L-tryptophan decarboxylase: H7849_11655.
5-Hydroxykynurenamine => 4,6-Dihydroxyquinoline. 5-Hydroxykynurenamine + H2O + Oxygen <=> 4,6-Dihydroxyquinoline + Ammonia + Hydrogen peroxide + H2O (R04908, EC 1.4.3.4). Catalysed by monoamine oxidase: H7849_13560, H7849_04895.
Serotonin => 5-Hydroxyindoleacetaldehyde. Serotonin + H2O + Oxygen <=> 5-Hydroxyindoleacetaldehyde + Ammonia + Hydrogen peroxide (R02908, EC 1.4.3.4). Catalysed by monoamine oxidase: H7849_13560, H7849_04895.
5-Hydroxyindoleacetaldehyde => 5-Hydroxyindoleacetate. 5-Hydroxyindoleacetaldehyde + NAD+ + H2O <=> 5-Hydroxyindoleacetate + H+ + NADH (R04903, EC 1.2.1.3). Catalysed by aldehyde dehydrogenase (NAD+): H7849_11670, H7849_20950, H7849_23385.
Tryptamine => Indole-3-acetaldehyde. Tryptamine + H2O + Oxygen <=> Indole-3-acetaldehyde + Ammonia + Hydrogen peroxide (R02173, EC 1.4.3.4). Catalysed by monoamine oxidase: H7849_13560, H7849_04895.
